One subsystem of EMBL GEMs Lysinimicrobium subtropicum NBRC 109396, a genome-scale metabolic model of Lysinimicrobium subtropicum NBRC 109396: 11 reactions and 16 genes.
The model file names no subsystems; reactions are grouped by the subsystem or pathway that their identifiers have in BiGG, VMH, KEGG or MetaCyc, so a group may be only a fragment of its pathway.

1. Oxoglutarate dehydrogenase (dihydrolipoamide S-succinyltransferase), EC 2.3.1.61
   CoA + S Succinyldihydrolipoamide => Succinyl-CoA + Dihydrolipoamide  (cytosol)
   Genes: WP_062303692.1

2. Succinyl-CoA synthetase (ADP-forming), EC 6.2.1.5
   ATP + CoA + Succinate <=> ADP + Phosphate + Succinyl-CoA  (cytosol)
   Genes: WP_062305077.1 and WP_062305079.1

3. Fumarate reductase
   Fumarate + Menaquinol 8 => Menaquinone 8 + Succinate  (cytosol)
   Genes: WP_062302036.1 and WP_062302037.1 and WP_062302039.1 and WP_062302042.1

4. Fumarate reductase, EC 1.3.99.1
   2-Demethylmenaquinol 8 + Fumarate => 2-Demethylmenaquinone 8 + Succinate  (cytosol)
   Genes: WP_062302036.1 and WP_062302037.1 and WP_062302039.1 and WP_062302042.1

5. Fumarase, EC 4.2.1.2
   Fumarate + H2O <=> L-Malate  (cytosol)
   Genes: WP_062301908.1

6. Malate dehydrogenase, EC 1.1.1.37
   L-Malate + NAD+ <=> H+ + NADH + Oxaloacetate  (cytosol)
   Genes: WP_062303407.1 or WP_062305064.1 or WP_062305096.1

7. Citrate synthase, EC 2.3.3.3
   Acetyl-CoA + H2O + Oxaloacetate => Citrate + CoA + H+  (cytosol)
   Genes: WP_062301997.1 or WP_062303708.1

8. Aconitase, EC 4.2.1.3
   Citrate <=> Isocitrate  (cytosol)
   Genes: WP_062303518.1

9. Isocitrate dehydrogenase (NADP), EC 1.1.1.42
   Isocitrate + NADP+ <=> 2-Oxoglutarate + CO2 + NADPH  (cytosol)
   Genes: WP_062305094.1

10. 2 oxoglutarate decarboxylase, EC 4.1.1.71
   2-Oxoglutarate + H+ => CO2 + Succinic semialdehyde  (cytosol)
   Genes: WP_082105262.1

11. Succinate dehydrogenase, EC 1.3.5.1
   FADH2 + Fumarate => FAD + Succinate  (cytosol)
   Genes: WP_062302036.1 and WP_062302037.1 and WP_062302039.1 and WP_062302042.1

Genes: WP_062303518.1, WP_062303692.1, WP_062301997.1, WP_062303708.1, WP_062302036.1, WP_062302037.1, WP_062302039.1, WP_062302042.1, WP_062301908.1, WP_062305094.1, WP_062303407.1, WP_062305064.1, WP_062305096.1, WP_082105262.1, WP_062305077.1, WP_062305079.1

Subsystem: Citric Acid Cycle